L-asparagine biosynthesis in Sphingobacterium allocomposti

Class: Amino-acid biosynthesis. Proteins placed by automatic annotation (unreviewed entries).

Sub-pathway: L-asparagine from L-aspartate (ammonia route)
Step 1 of 1: aspartate--ammonia ligase (EC 6.3.1.1). Genes: asnA (BC792_104110, A0A5S5DPD4)
  L-aspartate + NH4(+) + ATP = L-asparagine + AMP + diphosphate + H(+) [RHEA:11372]
